FMN biosynthesis in Intrasporangium chromatireducens Q5-1

Class: Cofactor biosynthesis. Proteins placed by automatic annotation (unreviewed entries).

Sub-pathway: FMN from riboflavin (ATP route)
Step 1 of 1: riboflavin kinase (EC 2.7.1.26); FAD synthase (EC 2.7.7.2). Genes: N864_20185 (W9GND5)
  riboflavin + ATP = FMN + ADP + H(+) [RHEA:14357]
  FMN + ATP + H(+) = FAD + diphosphate [RHEA:17237]
